A KEGG organism pathway
Organism: Streptococcus australis (Prokaryotes > Bacteria > Bacilli > Streptococcus)
Genes are placed on KEGG's reference pathway by orthology. The organism may not use every step.

[Reaction sequence 1]
1. D-Glucose 1-phosphate => dTDP-glucose. dTTP + D-Glucose 1-phosphate <=> Diphosphate + dTDP-glucose (R02328, EC 2.7.7.24). Catalysed by glucose-1-phosphate thymidylyltransferase: rmlA (NCTC3168_01862).
2. dTDP-glucose => dTDP-4-oxo-6-deoxy-D-glucose. dTDP-glucose <=> dTDP-4-oxo-6-deoxy-D-glucose + H2O (R06513, EC 4.2.1.46). Catalysed by dTDP-glucose 4,6-dehydratase: rmlB (NCTC3168_01860).
3. dTDP-4-oxo-6-deoxy-D-glucose <=> dTDP-4-dehydro-beta-L-rhamnose (R06514, EC 5.1.3.13). Catalysed by dTDP-4-dehydrorhamnose 3,5-epimerase: cps19fO (NCTC3168_01861).
4. dTDP-4-dehydro-beta-L-rhamnose => dTDP-L-rhamnose. dTDP-L-rhamnose + NADP+ <=> dTDP-4-dehydro-beta-L-rhamnose + NADPH + H+ (R02777, EC 1.1.1.133). Catalysed by dTDP-4-dehydrorhamnose reductase: rmlD (NCTC3168_01491).

[Further reactions]
- D-Glucose 1-phosphate <=> D-Glucose 6-phosphate (R08639, EC 5.4.2.2). Catalysed by phosphoglucomutase: pgmA (NCTC3168_01743).
- 1D-myo-Inositol 3-phosphate => myo-Inositol. 1D-myo-Inositol 3-phosphate + H2O <=> myo-Inositol + Orthophosphate (R01187, EC 3.1.3.25). Catalysed by myo-inositol-1(or 4)-monophosphatase: suhB (NCTC3168_01948).
- D-Glucose => D-Glucose 6-phosphate. ATP + D-Glucose <=> ADP + D-Glucose 6-phosphate (R00299, EC 2.7.1.2). Catalysed by glucokinase: glcK (NCTC3168_01628).

[Compounds on the reference map, across all species]
D-Glucose; D-Glucose 6-phosphate; D-Glucose 1-phosphate; myo-Inositol; Streptomycin; dTDP-4-dehydro-beta-L-rhamnose; 2,4,6/3,5-Pentahydroxycyclohexanone; dTDP-glucose; Streptidine 6-phosphate; Streptomycin 6-phosphate; 1-Amino-1-deoxy-scyllo-inositol; Dihydrostreptomycin 6-phosphate; 1-Amino-1-deoxy-scyllo-inositol 4-phosphate; 1-Guanidino-1-deoxy-scyllo-inositol 4-phosphate; 1D-1-Guanidino-3-amino-1,3-dideoxy-scyllo-inositol; dTDP-L-rhamnose; dTDP-L-dihydrostreptose; 1D-myo-Inositol 3-phosphate; 1-Guanidino-1-deoxy-scyllo-inositol; 1D-1-Guanidino-1-deoxy-3-dehydro-scyllo-inositol; O-(1->4)-alpha-L-Dihydrostreptosyl-streptidine 6-phosphate; NDP-N-methyl-L-glucosamine; N1-Amidinostreptamine 6-phosphate; dTDP-4-oxo-6-deoxy-D-glucose

The pathway described above: Streptomycin biosynthesis - Streptococcus australis
KEGG pathway saup00521
Class: Metabolism > Biosynthesis of other secondary metabolites

Streptomycin is an aminocyclitol-aminoglycoside antibiotic produced by Streptomyces griseus. Streptomycin consists of aminocyclitol (streptidine), 6-deoxyhexose (streptose), and N-methyl-L-glucosamine moieties, which are formed by independent biosynthetic pathways. All of the moieties are derived from D-glucose. The streptidine moiety is synthesized via myo-inositol, which is then oxidized at C-1 and transaminated to give scyllo-inosamine. After phosphorylation, the compound is transamidinated by arginine. The same procedure is repeated at the C-3 position. The streptose moiety is made from D-glucose via a dTDP-glucose pathway. The exact biosynthetic route for the N-methyl-L-glucosamine moiety is unknown, though the biosynthetic gene cluster have been proposed.

[Modules complete in this genome]
- dTDP-L-Rha biosynthesis, Glc-1P => dTDP-L-Rha (M00793)

[Related pathways]
- Polyketide sugar unit biosynthesis
